Hydrogen sulfide biosynthesis in Microbulbifer donghaiensis

Class: Sulfur metabolism. Proteins placed by automatic annotation (unreviewed entries).

Sub-pathway: sulfite from sulfate
Step 1 of 3: sulfate adenylyltransferase (EC 2.7.7.4). Genes: sat (SAMN04487965_1109, A0A1M4XZQ5)
  sulfate + ATP + H(+) = adenosine 5'-phosphosulfate + diphosphate [RHEA:18133]
Step 2 of 3: adenylyl-sulfate kinase (EC 2.7.1.25). Genes: cysC (SAMN04487965_3607, A0A1M5IA76)
  adenosine 5'-phosphosulfate + ATP = 3'-phosphoadenylyl sulfate + ADP + H(+) [RHEA:24152]
